Lipoic acid metabolism - Psychrobacillus glaciei
KEGG pathway psyo00785
Organism: Psychrobacillus glaciei (Prokaryotes > Bacteria > Bacilli > Psychrobacillus)
Genes are placed on KEGG's reference pathway by orthology. The organism may not use every step.
Class: Metabolism > Metabolism of cofactors and vitamins

Pyruvate oxidation, pyruvate => acetyl-CoA (module M00307, complete in this genome)
1) Pyruvate + Thiamin diphosphate => 2-(alpha-Hydroxyethyl)thiamine diphosphate. Pyruvate + Thiamin diphosphate <=> 2-(alpha-Hydroxyethyl)thiamine diphosphate + CO2 (R00014, EC 1.2.4.1). Catalysed by pyruvate dehydrogenase E1 component subunit alpha: pdhA (PB01_05500); pyruvate dehydrogenase E1 component subunit beta: PB01_05505.
2) 2-(alpha-Hydroxyethyl)thiamine diphosphate + Enzyme N6-(lipoyl)lysine <=> [Dihydrolipoyllysine-residue acetyltransferase] S-acetyldihydrolipoyllysine + Thiamin diphosphate (R03270, EC 1.2.4.1). Catalysed by pyruvate dehydrogenase E1 component subunit alpha: pdhA; pyruvate dehydrogenase E1 component subunit beta: PB01_05505.
3) [Dihydrolipoyllysine-residue acetyltransferase] S-acetyldihydrolipoyllysine => Acetyl-CoA + Enzyme N6-(dihydrolipoyl)lysine. Acetyl-CoA + Enzyme N6-(dihydrolipoyl)lysine <=> CoA + [Dihydrolipoyllysine-residue acetyltransferase] S-acetyldihydrolipoyllysine (R02569, EC 2.3.1.12). Catalysed by pyruvate dehydrogenase E2 component (dihydrolipoyllysine-residue acetyltransferase): PB01_05510.
  Alternative to steps 1-3: Pyruvate => Acetyl-CoA. Pyruvate + CoA + NAD+ <=> Acetyl-CoA + CO2 + NADH + H+ (R00209, EC 1.2.1.104). Catalysed by pyruvate dehydrogenase E1 component subunit alpha: pdhA; pyruvate dehydrogenase E1 component subunit beta: PB01_05505; dihydrolipoyl dehydrogenase: lpdA (PB01_11460), PB01_19065, lpdA (PB01_05515), lpdA (PB01_10380); pyruvate dehydrogenase E2 component (dihydrolipoyllysine-residue acetyltransferase): PB01_05510.
4) Enzyme N6-(dihydrolipoyl)lysine <=> Enzyme N6-(lipoyl)lysine. Enzyme N6-(dihydrolipoyl)lysine + NAD+ <=> Enzyme N6-(lipoyl)lysine + NADH + H+ (R07618, EC 1.8.1.4). Catalysed by dihydrolipoyl dehydrogenase: lpdA, PB01_19065.

Glycine cleavage system (module M00621, complete in this genome)
1) Glycine + Lipoylprotein <=> [Protein]-S8-aminomethyldihydrolipoyllysine + CO2 (R03425, EC 1.4.4.2). Catalysed by glycine cleavage system P protein (glycine dehydrogenase) subunit 1: PB01_11625; glycine cleavage system P protein (glycine dehydrogenase) subunit 2: PB01_11620.
2) [Protein]-S8-aminomethyldihydrolipoyllysine + Tetrahydrofolate <=> Dihydrolipoylprotein + 5,10-Methylenetetrahydrofolate + Ammonia (R04125, EC 2.1.2.10). Catalysed by glycine cleavage system T protein (aminomethyltransferase): gcvT (PB01_11630).
3) Dihydrolipoylprotein <=> Lipoylprotein. Dihydrolipoylprotein + NAD+ <=> Lipoylprotein + NADH + H+ (R03815, EC 1.8.1.4). Catalysed by dihydrolipoyl dehydrogenase: lpdA, PB01_19065.
4) From the substrate of step 2: Glycine + Tetrahydrofolate => Ammonia + 5,10-Methylenetetrahydrofolate. Glycine + Tetrahydrofolate + NAD+ <=> 5,10-Methylenetetrahydrofolate + Ammonia + CO2 + NADH + H+ (R01221, EC 1.4.1.27). Catalysed by glycine cleavage system P protein (glycine dehydrogenase) subunit 1: PB01_11625; glycine cleavage system P protein (glycine dehydrogenase) subunit 2: PB01_11620; dihydrolipoyl dehydrogenase: lpdA, PB01_19065; glycine cleavage system T protein (aminomethyltransferase): gcvT; glycine cleavage system H protein: gcvH (PB01_13985).

Lipoic acid biosynthesis, animals and bacteria, octanoyl-ACP => dihydrolipoyl-H => dihydrolipoyl-E2 (module M00883, complete in this genome)
1) Octanoyl-[acp] => [Glycine cleavage system H]-N6-octanoyl-L-lysine. Octanoyl-[acp] + Glycine cleavage system H <=> [Glycine cleavage system H]-N6-octanoyl-L-lysine + Acyl-carrier protein (R12428, EC 2.3.1.181). Catalysed by lipoyl(octanoyl) transferase: PB01_11605.
2) [Glycine cleavage system H]-N6-octanoyl-L-lysine => Dihydrolipoylprotein. [Glycine cleavage system H]-N6-octanoyl-L-lysine + [Fe-S] cluster scaffold protein carrying a [4Fe-4S]2+ cluster + 2 S-Adenosyl-L-methionine + 2 Reduced [2Fe-2S] ferredoxin + 8 H+ <=> Dihydrolipoylprotein + [Fe-S] cluster scaffold protein + 2 Hydrogen sulfide + 4 Fe2+ + 2 L-Methionine + 2 5'-Deoxyadenosine + 2 Oxidized [2Fe-2S] ferredoxin (R12424, EC 2.8.1.8). Catalysed by lipoyl synthase: lipA (PB01_13895).
3) Dihydrolipoylprotein => Enzyme N6-(dihydrolipoyl)lysine. Dihydrolipoylprotein + Lipoyl-carrier protein E2 <=> Glycine cleavage system H + Enzyme N6-(dihydrolipoyl)lysine (R12432, EC 2.3.1.204). Catalysed by lipoyl-[GcvH]:protein N-lipoyltransferase: PB01_03115.

Further reactions
  [Lipoyl-carrier protein E2]-N6-octanoyl-L-lysine => Enzyme N6-(dihydrolipoyl)lysine. [Lipoyl-carrier protein E2]-N6-octanoyl-L-lysine + [Fe-S] cluster scaffold protein carrying a [4Fe-4S]2+ cluster + 2 S-Adenosyl-L-methionine + 2 Reduced [2Fe-2S] ferredoxin + 8 H+ <=> Enzyme N6-(dihydrolipoyl)lysine + [Fe-S] cluster scaffold protein + 2 Hydrogen sulfide + 4 Fe2+ + 2 L-Methionine + 2 5'-Deoxyadenosine + 2 Oxidized [2Fe-2S] ferredoxin (R12423, EC 2.8.1.8). Catalysed by lipoyl synthase: lipA.
  Links Enzyme N6-(dihydrolipoyl)lysine + 2-Methylpropanoyl-CoA and [Dihydrolipoyllysine-residue (2-methylpropanoyl)transferase] S-(2-methylpropanoyl)dihydrolipoyllysine. 2-Methylpropanoyl-CoA + Enzyme N6-(dihydrolipoyl)lysine <=> CoA + [Dihydrolipoyllysine-residue (2-methylpropanoyl)transferase] S-(2-methylpropanoyl)dihydrolipoyllysine (R02662, EC 2.3.1.168). Catalysed by 2-oxoisovalerate dehydrogenase E2 component (dihydrolipoyl transacylase): PB01_11445, PB01_19070.
  Links Enzyme N6-(dihydrolipoyl)lysine + (S)-2-Methylbutanoyl-CoA and [Dihydrolipoyllysine-residue (2-methylpropanoyl)transferase] S-(2-methylbutanoyl)dihydrolipoyllysine. (S)-2-Methylbutanoyl-CoA + Enzyme N6-(dihydrolipoyl)lysine <=> CoA + [Dihydrolipoyllysine-residue (2-methylpropanoyl)transferase] S-(2-methylbutanoyl)dihydrolipoyllysine (R03174, EC 2.3.1.168). Catalysed by 2-oxoisovalerate dehydrogenase E2 component (dihydrolipoyl transacylase): PB01_11445, PB01_19070.
  Links Enzyme N6-(dihydrolipoyl)lysine + 3-Methylbutanoyl-CoA and [Dihydrolipoyllysine-residue (2-methylpropanoyl)transferase] S-(3-methylbutanoyl)dihydrolipoyllysine. 3-Methylbutanoyl-CoA + Enzyme N6-(dihydrolipoyl)lysine <=> CoA + [Dihydrolipoyllysine-residue (2-methylpropanoyl)transferase] S-(3-methylbutanoyl)dihydrolipoyllysine (R04097, EC 2.3.1.168). Catalysed by 2-oxoisovalerate dehydrogenase E2 component (dihydrolipoyl transacylase): PB01_11445, PB01_19070.
  2-Oxoglutarate + Thiamin diphosphate => 3-Carboxy-1-hydroxypropyl-ThPP. 2-Oxoglutarate + Thiamin diphosphate <=> 3-Carboxy-1-hydroxypropyl-ThPP + CO2 (R00621, EC 1.2.4.2). Catalysed by 2-oxoglutarate dehydrogenase E1 component: PB01_08840.
  3-Carboxy-1-hydroxypropyl-ThPP + Enzyme N6-(lipoyl)lysine <=> [Dihydrolipoyllysine-residue succinyltransferase] S-succinyldihydrolipoyllysine + Thiamin diphosphate (R03316, EC 1.2.4.2). Catalysed by 2-oxoglutarate dehydrogenase E1 component: PB01_08840.
  Links Thiamin diphosphate + 3-Methyl-2-oxobutanoic acid and 2-Methyl-1-hydroxypropyl-ThPP. 3-Methyl-2-oxobutanoic acid + Thiamin diphosphate <=> 2-Methyl-1-hydroxypropyl-ThPP + CO2 (R07599, EC 1.2.4.4). Catalysed by 2-oxoisovalerate dehydrogenase E1 component subunit alpha: PB01_11455, pdhA (PB01_19080); 2-oxoisovalerate dehydrogenase E1 component subunit beta: PB01_11450, PB01_19075.
  Links 2-Methyl-1-hydroxypropyl-ThPP + Enzyme N6-(lipoyl)lysine and Thiamin diphosphate + [Dihydrolipoyllysine-residue (2-methylpropanoyl)transferase] S-(2-methylpropanoyl)dihydrolipoyllysine. 2-Methyl-1-hydroxypropyl-ThPP + Enzyme N6-(lipoyl)lysine <=> [Dihydrolipoyllysine-residue (2-methylpropanoyl)transferase] S-(2-methylpropanoyl)dihydrolipoyllysine + Thiamin diphosphate (R07600, EC 1.2.4.4). Catalysed by 2-oxoisovalerate dehydrogenase E1 component subunit alpha: PB01_11455, pdhA; 2-oxoisovalerate dehydrogenase E1 component subunit beta: PB01_11450, PB01_19075.
  Links Thiamin diphosphate + 4-Methyl-2-oxopentanoate and 3-Methyl-1-hydroxybutyl-ThPP. 4-Methyl-2-oxopentanoate + Thiamin diphosphate <=> 3-Methyl-1-hydroxybutyl-ThPP + CO2 (R07601, EC 1.2.4.4). Catalysed by 2-oxoisovalerate dehydrogenase E1 component subunit alpha: PB01_11455, pdhA; 2-oxoisovalerate dehydrogenase E1 component subunit beta: PB01_11450, PB01_19075.
  Links 3-Methyl-1-hydroxybutyl-ThPP + Enzyme N6-(lipoyl)lysine and Thiamin diphosphate + [Dihydrolipoyllysine-residue (2-methylpropanoyl)transferase] S-(3-methylbutanoyl)dihydrolipoyllysine. 3-Methyl-1-hydroxybutyl-ThPP + Enzyme N6-(lipoyl)lysine <=> [Dihydrolipoyllysine-residue (2-methylpropanoyl)transferase] S-(3-methylbutanoyl)dihydrolipoyllysine + Thiamin diphosphate (R07602, EC 1.2.4.4). Catalysed by 2-oxoisovalerate dehydrogenase E1 component subunit alpha: PB01_11455, pdhA; 2-oxoisovalerate dehydrogenase E1 component subunit beta: PB01_11450, PB01_19075.
  Links Thiamin diphosphate + (S)-3-Methyl-2-oxopentanoic acid and 2-Methyl-1-hydroxybutyl-ThPP. (S)-3-Methyl-2-oxopentanoic acid + Thiamin diphosphate <=> 2-Methyl-1-hydroxybutyl-ThPP + CO2 (R07603, EC 1.2.4.4). Catalysed by 2-oxoisovalerate dehydrogenase E1 component subunit alpha: PB01_11455, pdhA; 2-oxoisovalerate dehydrogenase E1 component subunit beta: PB01_11450, PB01_19075.
  Links 2-Methyl-1-hydroxybutyl-ThPP + Enzyme N6-(lipoyl)lysine and Thiamin diphosphate + [Dihydrolipoyllysine-residue (2-methylpropanoyl)transferase] S-(2-methylbutanoyl)dihydrolipoyllysine. 2-Methyl-1-hydroxybutyl-ThPP + Enzyme N6-(lipoyl)lysine <=> [Dihydrolipoyllysine-residue (2-methylpropanoyl)transferase] S-(2-methylbutanoyl)dihydrolipoyllysine + Thiamin diphosphate (R07604, EC 1.2.4.4). Catalysed by 2-oxoisovalerate dehydrogenase E1 component subunit alpha: PB01_11455, pdhA; 2-oxoisovalerate dehydrogenase E1 component subunit beta: PB01_11450, PB01_19075.
  [Dihydrolipoyllysine-residue succinyltransferase] S-glutaryldihydrolipoyllysine => Enzyme N6-(dihydrolipoyl)lysine + Glutaryl-CoA. Glutaryl-CoA + Enzyme N6-(dihydrolipoyl)lysine <=> CoA + [Dihydrolipoyllysine-residue succinyltransferase] S-glutaryldihydrolipoyllysine (R02571, EC 2.3.1.61). Catalysed by 2-oxoglutarate dehydrogenase E2 component (dihydrolipoamide succinyltransferase): PB01_08845.
  [Dihydrolipoyllysine-residue succinyltransferase] S-succinyldihydrolipoyllysine => Succinyl-CoA + Enzyme N6-(dihydrolipoyl)lysine. Succinyl-CoA + Enzyme N6-(dihydrolipoyl)lysine <=> CoA + [Dihydrolipoyllysine-residue succinyltransferase] S-succinyldihydrolipoyllysine (R02570, EC 2.3.1.61). Catalysed by 2-oxoglutarate dehydrogenase E2 component (dihydrolipoamide succinyltransferase): PB01_08845.
  (R)-Lipoate => Lipoyl-AMP. ATP + (R)-Lipoate <=> Diphosphate + Lipoyl-AMP (R07770, EC 6.3.1.20). Catalysed by lipoate---protein ligase: PB01_15250.
  Octanoic acid => [Lipoyl-carrier protein E2]-N6-octanoyl-L-lysine. ATP + Octanoic acid + Lipoyl-carrier protein E2 <=> [Lipoyl-carrier protein E2]-N6-octanoyl-L-lysine + AMP + Diphosphate (R12429, EC 6.3.1.20). Catalysed by lipoate---protein ligase: PB01_15250.
  (R)-Lipoate => Lipoylprotein. ATP + (R)-Lipoate + Glycine cleavage system H <=> Lipoylprotein + AMP + Diphosphate (R12433, EC 6.3.1.20). Catalysed by lipoate---protein ligase: PB01_15250.
  Dihydrolipoate => Dihydrolipoyl-AMP. ATP + Dihydrolipoate <=> Dihydrolipoyl-AMP + Diphosphate (R12434). Catalysed by lipoate---protein ligase: PB01_15250.
  (R)-Lipoate => Enzyme N6-(lipoyl)lysine. ATP + (R)-Lipoate + Lipoyl-carrier protein E2 <=> Enzyme N6-(lipoyl)lysine + AMP + Diphosphate (R12449, EC 6.3.1.20). Catalysed by lipoate---protein ligase: PB01_15250.

Modules complete in this genome
  Glycine cleavage system (M00621)
  Pyruvate oxidation, pyruvate => acetyl-CoA (M00307)
  Lipoic acid biosynthesis, animals and bacteria, octanoyl-ACP => dihydrolipoyl-H => dihydrolipoyl-E2 (M00883)
